Organism: Rattus norvegicus (translated from human by orthology)

Regulation collected from pathway and interaction resources:
Phosphorylation at Ser1086 by Csnk2a2 [HPRD, KEA, PhosphoSite, SIGNOR, phosphoELM; PMID 10559254, 18669648, 20068231, 17081983]; Csnk2a1 [HPRD, KEA, PhosphoSite, SIGNOR, phosphoELM; PMID 10559254, 18669648, 20068231, 17081983]

Target: Kif1c
Identifier: O35787
Protein name: Kinesin-like protein KIF1C